One subsystem of Path2Models BMID000000141329, a genome-scale metabolic model of Nectria haematococca (strain 77-13-4 / ATCC MYA-4622 / FGSC 9596 / MPVI): 5 reactions and 2 genes.
The model assigns no subsystems; reactions are grouped by the KEGG pathway of their KEGG reaction, so a group may be only a fragment of its pathway. Arrows are two-way because the pipeline did not curate directions.

1. farnesyl-diphosphate:farnesyl-diphosphate farnesyltransferase, EC 2.5.1.-, 2.5.1.103, 2.5.1.21, 2.5.1.96
   2 Farnesyl diphosphate ⇌ diphosphate(3-) + presqualene diphosphate  (intracellular)
   Genes: NECHADRAFT_75492

2. 15-cis-phytoene:acceptor oxidoreductase, EC 1.3.99.-, 1.3.99.28, 1.3.99.29, 1.3.99.30, 1.3.99.31
   15-cis-phytoene + an oxidized electron acceptor ⇌ all-trans-phytofluene + AH2  (intracellular)
   Genes: NECHADRAFT_97347

3. 15-cis-phytoene:acceptor oxidoreductase, EC 1.3.5.5, 1.3.99.-, 1.3.99.28, 1.3.99.29, 1.3.99.30, 1.3.99.31
   all-trans-zeta-carotene + AH2 ⇌ all-trans-phytofluene + an oxidized electron acceptor  (intracellular)
   Genes: NECHADRAFT_97347

4. zeta-Carotene, hydrogen-donor:oxygen oxidoreductase, EC 1.3.5.6, 1.3.99.26, 1.3.99.28, 1.3.99.30, 1.3.99.31
   2 H2O + an oxidized electron acceptor + neurosporene ⇌ all-trans-zeta-carotene + AH2 + dioxygen  (intracellular)
   Genes: NECHADRAFT_97347

5. Neurosporene, hydrogen-donor:oxygen oxidoreductase, EC 1.3.5.6, 1.3.99.26, 1.3.99.30, 1.3.99.31
   2 H2O + lycopene + an oxidized electron acceptor ⇌ AH2 + dioxygen + neurosporene  (intracellular)
   Genes: NECHADRAFT_97347

Subsystem: Carotenoid biosynthesis